Glycogen biosynthesis in Thermochaetoides thermophila DSM 1495

Class: Glycan biosynthesis. Proteins placed by automatic annotation (unreviewed entries).

Member: glycogen(starch) synthase (EC 2.4.1.11). Genes: CTHT_0028430 (G0S7Q3)
  [(1->4)-alpha-D-glucosyl](n) + UDP-alpha-D-glucose = [(1->4)-alpha-D-glucosyl](n+1) + UDP + H(+) [RHEA:18549]
Other members. Genes: CTHT_0006230 (G0RYC8)
